Glutathione metabolism in unclassified Christensenellaceae-Catabacteriaceae (metagenomic species pangenome msp_1172)
Subsystem of Gut microbiome atlas model msp_1172, a genome-scale metabolic model of unclassified Christensenellaceae-Catabacteriaceae (metagenomic species pangenome msp_1172). It holds 5 reactions.
The model file names no subsystems; reactions are grouped by the subsystem or pathway that their identifiers have in BiGG, VMH, KEGG or MetaCyc, so a group may be only a fragment of its pathway.

1. glutathione hydralase (periplasmic), EC 2.3.2.2, 3.4.11.4
   H2O + GSH <-> L-Glutamate + Cys-Gly  (cytosol)

2. membrane alanyl aminopeptidase, EC 3.4.11.2, 3.4.11.1, 3.4.11.23, 3.4.13.3
   H2O + Cys-Gly <-> Glycine + L-Cysteine  (cytosol)

3. (5-Glutamyl)-peptide:amino-acid 5-glutamyltransferase, EC 2.3.2.2
   GSH + L-Amino acid <-> Cys-Gly + (5-L-Glutamyl)-L-amino acid  (cytosol)

4. 2'-deoxyribonucleoside-diphosphate:tryparedoxin-disulfide, EC 1.17.4.1
   H2O + 2'-Deoxyribonucleoside diphosphate + Tryparedoxin disulfide -> 2 H+ + Ribonucleoside diphosphate + Tryparedoxin  (cytosol)

5. 2'-deoxyribonucleoside-diphosphate:trypanothione-disulfide, EC 1.17.4.1
   TSH + Ribonucleoside diphosphate -> H2O + TSST + 2'-Deoxyribonucleoside diphosphate  (cytosol)